mRNA surveillance pathway - Panthera leo (lion)
KEGG pathway plez03015
Organism: Panthera leo (lion) (Eukaryotes > Animals > Mammals > Carnivora)
Derived from the reference map by orthology, which does not show that the pathway is active here.
Class: Genetic Information Processing > Translation

## Interactions and regulation (reference wiring, genes placed by orthology)
* NCBP1 binds NCBP2 and UPF1.
* NUDT21 binds CPSF7/CPSF6.
* CLP1 binds PCF11.
* The complex of FIP1L1 + CPSF3 + CPSF2 + CPSF1 + CPSF4L/CPSF4 binds the complex of WDR33 + WDR82 + PPP1CA/PPP1CC/PPP1CB + SSU72/122201201 [SSU72].
* NXF1 binds NXT1.
* SYMPK binds the complex of CSTF1 + CSTF2T + CSTF3.
* MSI1/MSI2/DAZAP1 binds PABPC1 group (PABPC1, PABPC1L, PABPC4L, PABPC4).
* ETF1 binds the complex of UPF1 + UPF2 + UPF3A.
* The complex of UPF1 + UPF2 + UPF3A binds GSPT1.
* GSPT1 binds PABPC1 group.
* SMG1 binds PPP2CB group (PPP2CB, PPP2CA, PPP2R1B, PPP2R1A, PPP2R2D, PPP2R2A, PPP2R2C, PPP2R2B, PPP2R3B, PPP2R3C, PPP2R3A, PPP2R5B, PPP2R5A, PPP2R5D, PPP2R5E, PPP2R5C) and SMG7.
* SMG1 activates UPF1 by phosphorylation and binding.
* SMG7 binds SMG5 and UPF1.
* SMG5 binds UPF1.
* PPP2CB group binds SMG5 and SMG6.
* SMG6 binds UPF1.
* HBS1L binds PELO.

## Genes
* RNMT (122204237): mRNA (guanine-N7-)-methyltransferase [K00565; EC 2.1.1.56]
* ETF1 (122218269): peptide chain release factor subunit 1 [K03265]
* GSPT1 (122209415): peptide chain release factor subunit 3 [K03267]
* PPP2R1B (122201056): serine/threonine-protein phosphatase 2A regulatory subunit A [K03456]
* PPP2R1A (122209066): serine/threonine-protein phosphatase 2A regulatory subunit A [K03456]
* PPP2R2D (122202650): serine/threonine-protein phosphatase 2A regulatory subunit B [K04354]
* PPP2R2A (122217500): serine/threonine-protein phosphatase 2A regulatory subunit B [K04354]
* PPP2R2C (122218640): serine/threonine-protein phosphatase 2A regulatory subunit B [K04354]
* PPP2R2B (122219806): serine/threonine-protein phosphatase 2A regulatory subunit B [K04354]
* PPP2CB (122217474): serine/threonine-protein phosphatase 2A catalytic subunit [K04382; EC 3.1.3.16]
* PPP2CA (122217718): serine/threonine-protein phosphatase 2A catalytic subunit [K04382; EC 3.1.3.16]
* SYMPK (122207812): symplekin [K06100]
* PPP1CA (122199565): (RefSeq) serine/threonine-protein phosphatase PP1-alpha catalytic subunit [K06269; EC 3.1.3.16]
* PPP1CC (122203189): (RefSeq) serine/threonine-protein phosphatase PP1-gamma catalytic subunit [K06269; EC 3.1.3.16]
* PPP1CB (122216474): (RefSeq) serine/threonine-protein phosphatase PP1-beta catalytic subunit [K06269; EC 3.1.3.16]
* PELO (122226655): protein pelota [K06965]
* SMG1 (122209845): serine/threonine-protein kinase SMG1 [K08873; EC 2.7.11.1]
* SMG6 (122205931): protein SMG6 [K11124; EC 3.1.-.-]
* SMG5 (122211662): protein SMG5 [K11125]
* PPP2R3B (122212639): serine/threonine-protein phosphatase 2A regulatory subunit B'' [K11583]
* PPP2R3C (122222459): serine/threonine-protein phosphatase 2A regulatory subunit B'' [K11583]
* PPP2R3A (122230019): serine/threonine-protein phosphatase 2A regulatory subunit B'' [K11583]
* PPP2R5B (122200325): serine/threonine-protein phosphatase 2A regulatory subunit B' [K11584]
* PPP2R5A (122212285): serine/threonine-protein phosphatase 2A regulatory subunit B' [K11584]
* PPP2R5D (122219928): serine/threonine-protein phosphatase 2A regulatory subunit B' [K11584]
* PPP2R5E (122222804): serine/threonine-protein phosphatase 2A regulatory subunit B' [K11584]
* PPP2R5C (122223138): serine/threonine-protein phosphatase 2A regulatory subunit B' [K11584]
* 122219029: LOW QUALITY PROTEIN: spliceosome RNA helicase DDX39B-like [K12812; EC 5.6.2.7]
* DDX39B (122219679): spliceosome RNA helicase DDX39B isoform X1 [K12812; EC 5.6.2.7]
* ACIN1 (122222342): apoptotic chromatin condensation inducer in the nucleus isoform X1 [K12875]
* RBM8A (122228599): RNA-binding protein 8A isoform X1 [K12876]
* MAGOHB (122224243): protein mago nashi homolog 2 isoform X1 [K12877]
* MAGOH (122227115): protein mago nashi homolog [K12877]
* ALYREF (122205901): THO complex subunit 4 [K12881]
* NCBP1 (122205458): nuclear cap-binding protein subunit 1 isoform X1 [K12882]
* NCBP2 (122198879): nuclear cap-binding protein subunit 2 isoform X1 [K12883]
* EIF4A3 (122206687): eukaryotic initiation factor 4A-III [K13025; EC 5.6.2.7]
* FUS (122209731): RNA-binding protein FUS isoform X1 [K13098]
* PNN (122222482): (RefSeq) pinin [K13114]
* PABPC1 (122210630): (RefSeq) polyadenylate-binding protein 1 isoform X1 [K13126]
* PABPC1L (122215496): (RefSeq) polyadenylate-binding protein 1-like isoform X1 [K13126]
* PABPC4L (122216997): (RefSeq) polyadenylate-binding protein 4-like [K13126]
* PABPC4 (122227283): (RefSeq) polyadenylate-binding protein 4 isoform X1 [K13126]
* SRRM1 (122226134): (RefSeq) serine/arginine repetitive matrix protein 1 isoform X1 [K13171]
* RNGTT (122220163): mRNA-capping enzyme [K13917; EC 2.7.7.50, 3.6.1.74]
* NXF1 (122199499): nuclear RNA export factor [K14284]
* NXT1 (122214981): NTF2-related export protein 1/2 [K14285]
* PYM1 (122224667): partner of Y14 and mago [K14294]
* CASC3 (122206181): protein CASC3 [K14323]
* SAP18 (122213765): histone deacetylase complex subunit SAP18 [K14324]
* RNPS1 (122209367): RNA-binding protein with serine-rich domain 1 [K14325]
* UPF1 (122214206): regulator of nonsense transcripts 1 [K14326; EC 5.6.2.5, 5.6.2.3]
* UPF2 (122223859): regulator of nonsense transcripts 2 [K14327]
* UPF3A (122215543): regulator of nonsense transcripts 3 [K14328]
* PAPOLB (122209334): poly(A) polymerase [K14376; EC 2.7.7.19]
* PAPOLG (122216084): poly(A) polymerase [K14376; EC 2.7.7.19]
* PAPOLA (122223110): poly(A) polymerase [K14376; EC 2.7.7.19]
* PABPN1L (122208640): polyadenylate-binding protein 2 [K14396]
* 122222349: polyadenylate-binding protein 2 [K14396]
* NUDT21 (122208014): cleavage and polyadenylation specificity factor subunit 5 [K14397]
* CPSF7 (122200479): cleavage and polyadenylation specificity factor subunit 6/7 [K14398]
* CPSF6 (122224816): cleavage and polyadenylation specificity factor subunit 6/7 [K14398]
* CLP1 (122200764): polyribonucleotide 5'-hydroxyl-kinase [K14399; EC 2.7.1.78]
* PCF11 (122199317): pre-mRNA cleavage complex 2 protein Pcf11 [K14400]
* CPSF1 (122210936): cleavage and polyadenylation specificity factor subunit 1 [K14401]
* CPSF2 (122223066): cleavage and polyadenylation specificity factor subunit 2 [K14402]
* CPSF3 (122216637): cleavage and polyadenylation specificity factor subunit 3 [K14403; EC 3.1.27.-]
* CPSF4L (122206422): cleavage and polyadenylation specificity factor subunit 4 [K14404]
* CPSF4 (122210086): cleavage and polyadenylation specificity factor subunit 4 [K14404]
* FIP1L1 (122218230): pre-mRNA 3'-end-processing factor FIP1 [K14405]
* CSTF1 (122215380): cleavage stimulation factor subunit 1 [K14406]
* CSTF2T (122201755): cleavage stimulation factor subunit 2 [K14407]
* CSTF3 (122200786): cleavage stimulation factor subunit 3 [K14408]
* SMG7 (122211819): protein SMG7 [K14409]
* MSI1 (122203908): RNA-binding protein Musashi [K14411]
* MSI2 (122206006): RNA-binding protein Musashi [K14411]
* DAZAP1 (122213685): RNA-binding protein Musashi [K14411]
* HBS1L (122220403): elongation factor 1 alpha-like protein [K14416]
* WDR82 (122214427): COMPASS component SWD2 [K14962]
* WDR33 (122228769): polyadenylation factor subunit 2 [K15542]
* 122201201: RNA polymerase II subunit A C-terminal domain phosphatase SSU72 [K15544; EC 3.1.3.16]
* SSU72 (122226583): RNA polymerase II subunit A C-terminal domain phosphatase SSU72 [K15544; EC 3.1.3.16]
* 122209169: ATP-dependent RNA helicase DDX19B isoform X1 [K18655; EC 5.6.2.7]
* GLE1 (122205680): nucleoporin GLE1 [K18723]
* TARDBP (122226945): TAR DNA-binding protein 43 [K23600]
